microRNA family: miR-133 (seed UGGUCCC)
Species: Canis lupus familiaris
Database: TargetScanHuman 8.0
Description: Members: cfa-miR-133a UUGGUCCCCUUCAACCAGCUGU; cfa-miR-133c UUGGUCCCCUUCAACCAGCUG
Method: default predictions from seed matches in 3' UTRs; a lower score predicts stronger repression; sites lie in this species' sequence aligned to the human 3' UTR, and genes are matched by the human symbol

Cumulative weighted context++ score -0.4 or lower (133):
- TOR2A (torsin family 2 member A)
- RAP2C (RAP2C, member of RAS oncogene family)
- SCO1 (synthesis of cytochrome C oxidase 1)
- FOSL2 (FOS like 2, AP-1 transcription factor subunit)
- PDE6D (phosphodiesterase 6D)
- HPCAL4 (hippocalcin like 4)
- PAX7 (paired box 7)
- BCL2L1 (BCL2 like 1)
- RAB3IP (RAB3A interacting protein)
- PLK3 (polo like kinase 3)
- DIP2B (disco interacting protein 2 homolog B)
- PCDHGA9
- PTPRZ1 (protein tyrosine phosphatase receptor type Z1)
- DUSP1 (dual specificity phosphatase 1)
- NNAT (neuronatin)
- TAGLN2 (transgelin 2)
- PCDHGA8
- GNAI3 (G protein subunit alpha i3)
- MAML3 (mastermind like transcriptional coactivator 3)
- ELF2 (E74 like ETS transcription factor 2)
- CNTNAP1 (contactin associated protein 1)
- CDIP1 (cell death inducing p53 target 1)
- CCDC117 (coiled-coil domain containing 117)
- CACUL1 (CDK2 associated cullin domain 1)
- GPR173 (G protein-coupled receptor 173)
- PCDHGC4
- SFMBT2 (Scm like with four mbt domains 2)
- NUBP1 (NUBP iron-sulfur cluster assembly factor 1, cytosolic)
- CAND1 (cullin associated and neddylation dissociated 1)
- CTD-2116N17.1
- YES1 (YES proto-oncogene 1, Src family tyrosine kinase)
- SNX30 (sorting nexin family member 30)
- AZIN1 (antizyme inhibitor 1)
- VAT1 (vesicle amine transport 1)
- KLHDC10 (kelch domain containing 10)
- VEGFC (vascular endothelial growth factor C)
- AKAP9 (A-kinase anchoring protein 9)
- OSBPL8 (oxysterol binding protein like 8)
- PCDHGA2
- CACNG4 (calcium voltage-gated channel auxiliary subunit gamma 4)
- PRRT2 (proline rich transmembrane protein 2)
- CBLN2 (cerebellin 2 precursor)
- PML (PML nuclear body scaffold)
- GABPB2 (GA binding protein transcription factor subunit beta 2)
- TK2 (thymidine kinase 2)
- GAPVD1 (GTPase activating protein and VPS9 domains 1)
- TXLNA (taxilin alpha)
- CSF2 (colony stimulating factor 2)
- STX5 (syntaxin 5)
- CELF5 (CUGBP Elav-like family member 5)
- PTBP2 (polypyrimidine tract binding protein 2)
- HSPA13 (heat shock protein family A (Hsp70) member 13)
- PCDHGC5
- FAM117B (family with sequence similarity 117 member B)
- AREL1 (apoptosis resistant E3 ubiquitin protein ligase 1)
- RCE1 (Ras converting CAAX endopeptidase 1)
- NUMA1 (nuclear mitotic apparatus protein 1)
- CAMKK2 (calcium/calmodulin dependent protein kinase kinase 2)
- CALML4 (calmodulin like 4)
- CELF6 (CUGBP Elav-like family member 6)
- PPP4R3B (protein phosphatase 4 regulatory subunit 3B)
- PAPPA (pappalysin 1)
- MECOM (MDS1 and EVI1 complex locus)
- ELOVL1 (ELOVL fatty acid elongase 1)
- CERS2 (ceramide synthase 2)
- TTYH3 (tweety family member 3)
- CNN2 (calponin 2)
- SLC46A1 (solute carrier family 46 member 1)
- RNF26 (ring finger protein 26)
- STOM (stomatin)
- PGLS (6-phosphogluconolactonase)
- EDEM1 (ER degradation enhancing alpha-mannosidase like protein 1)
- FAM156A (family with sequence similarity 156 member A)
- PCDHGB1
- SLC7A8 (solute carrier family 7 member 8)
- APPL2 (adaptor protein, phosphotyrosine interacting with PH domain and leucine zipper 2)
- WASF2 (WASP family member 2)
- PREX1 (phosphatidylinositol-3,4,5-trisphosphate dependent Rac exchange factor 1)
- HMBOX1 (homeobox containing 1)
- PPP2R5D (protein phosphatase 2 regulatory subunit B'delta)
- LOC478038 (protocadherin gamma-C5)
- SRRM4 (serine/arginine repetitive matrix 4)
- CHCHD6 (coiled-coil-helix-coiled-coil-helix domain containing 6)
- INO80D (INO80 complex subunit D)
- DCLRE1A (DNA cross-link repair 1A)
- MARCHF9 (membrane associated ring-CH-type finger 9)
- TRIM56 (tripartite motif containing 56)
- SPINT1 (serine peptidase inhibitor, Kunitz type 1)
- PRRX1 (paired related homeobox 1)
- SLC25A10 (solute carrier family 25 member 10)
- SCN2B (sodium voltage-gated channel beta subunit 2)
- GABARAPL1 (GABA type A receptor associated protein like 1)
- BCL2L2 (BCL2 like 2)
- THRAP3 (thyroid hormone receptor associated protein 3)
- GDNF (glial cell derived neurotrophic factor)
- CDKN2AIP (CDKN2A interacting protein)
- AGRP (agouti related neuropeptide)
- AFAP1L2 (actin filament associated protein 1 like 2)
- KCTD20 (potassium channel tetramerization domain containing 20)
- SOX11 (SRY-box transcription factor 11)
- MPHOSPH9 (M-phase phosphoprotein 9)
- DNAJB6 (DnaJ heat shock protein family (Hsp40) member B6)
- TRIQK (triple QxxK/R motif containing)
- CORO1C (coronin 1C)
- TNNI1 (troponin I1, slow skeletal type)
- GEMIN6 (gem nuclear organelle associated protein 6)
- ZNF280C (zinc finger protein 280C)
- PROX2 (prospero homeobox 2)
- PCDHGA4
- PFKFB3 (6-phosphofructo-2-kinase/fructose-2,6-biphosphatase 3)
- VAPB (VAMP associated protein B and C)
- SOCS5 (suppressor of cytokine signaling 5)
- ARFIP2 (ADP ribosylation factor interacting protein 2)
- FRS2 (fibroblast growth factor receptor substrate 2)
- CTBP2 (C-terminal binding protein 2)
- FKBP2 (FKBP prolyl isomerase 2)
- PCDHGA12
- RNF44 (ring finger protein 44)
- CLTC (clathrin heavy chain)
- ANGPTL4 (angiopoietin like 4)
- PCDHGB3
- MSN (moesin)
- GANAB (glucosidase II alpha subunit)
- PCDHGA5
- PI4K2B (phosphatidylinositol 4-kinase type 2 beta)
- FBXO27 (F-box protein 27)
- SEC63 (SEC63 homolog, protein translocation regulator)
- C12orf43
- GPM6A (glycoprotein M6A)
- AL033381.1
- MTCL2 (microtubule crosslinking factor 2)
- SNX17 (sorting nexin 17)
- EHD2 (EH domain containing 2)

Score from -0.4 to -0.2 (231):
IL6ST, CYRIA, MYCBP2, CDR2L, MYO9A, CRKL, SECISBP2L, RAPGEF6, CDYL2, CCSER1, ERGIC1, ZC3H10, RBMX, AKAP10, HS2ST1, ACLY, AFTPH, TM9SF3, PALD1, WDR81, LMBR1L, OTX1, SIRAL2, CRLF3, EFNA4,
ZNF335, ARRDC2, SENP1, TRPC3, UBE2Q1, TFE3, STK3, CCDC88A, ARL6, ABCA3, MRC2, RAB2B, ADGRB1, GRAMD1B, YPEL2, KIAA0040, PAN3, HAPLN1, ZC3H7A, BACH1, PACSIN1, FOXC1, ABCC9, RETREG3, TGIF2,
LPGAT1, ULK3, SLC6A1, ANKRD28, PTH1R, GLRA2, C10orf113, POU4F1, SLC2A12, AMOT, ZDHHC8, ZNF436, CETN3, EMP2, UBA2, KREMEN1, ERBB2, GXYLT1, MLLT3, FLOT2, ACAN, FKBP5, SNX15, CRTAM, WIPF2,
KLHL11, DHCR24, FOXL2, TGFBR2, IP6K1, TGFBR1, KIAA2018, KLHL24, NCKIPSD, RP11-315D16.2, RBM23, SP3, SUPT16H, SIMC1, SMARCD1, TMEM167A, TMEM184B, NELFA, NRIP3, RAB34, SASH1, SREK1, ZNF740, TRAM2, ANKRD44,
VAT1L, SGK1, SETD8, SMPD3, SYNRG, GBX2, ZMYM3, SDK2, SLC2A1, EDEM3, PPP2CB, CTTNBP2, SERTAD2, RETREG1, FBXL20, ARHGAP12, GRM5, KAT2A, SRSF2, RTL6, USP6, VCP, ZNF385A, VPS54, KLF7,
FBXL2, SF3B4, ARHGEF2, RARB, DLG5, DOK7, C17orf53, RRAS, SMARCE1, CAPN15, PPP2CA, CTC-432M15.3, DOCK8, SPTBN2, TNK2, TCF15, SLC68A1, ATP6V0D1, SEC61B, PER1, PIN4, GLI3, TPI1, RRAGD, FAM219B,
BCORL1, TIMM17A, GRIK3, TFAP2A, SLC25A25, MINK1, PITPNM2, TRAM1, SYT1, PAPSS1, SNX18, SPPL3, CSRNP2, SEC24A, FAM180A, TBPL1, SOCS2, CDC42, PRELID3B, CLEC11A, LRRC7, ERLIN1, SFXN2, SGMS2, MAFG,
ZBTB35, CTNND1, MIDEAS, SPRED3, CASC3, GLYR1, ITPKB, JDP2, RAVER1, PFN2, STAM, BSN, SEMA4G, IFNAR1, KHNYN, KCNMB2, ALDH5A1, DNAJB1, ADCY6, STXBP6, TMEM64, PITPNB, USP2, CMPK1, LASP1,
SIDT1, ZC3H11A, RAB11FIP1, VAMP2, NME1, DDX17, ZNF322, DOLPP1, SGPP1, ATOH8, LOC119868757, PTBP1, PRDM10, VIRMA, RBBP4, BAZ2A, IQGAP1, SRGAP2, CLTA, KIRREL1, TFAP2D, TBC1D12, KIAA1755, ATP6AP2, EIF5A,
PPP1R9B, PLEKHA3, DLST, LHX9, KLHL17, SOX4

Score weaker than -0.2, or not scored (185):
SLAIN2, RNF126, UBXN7, GRID2, TMEM170B, MLXIP, FHIP2A, AMD1, CGGBP1, MED12L, SRSF7, MCL1, PXMP4, EPS15, G3BP1, XPO4, POU6F2, UBTD2, DDX3X, ERI2, TJP2, INSR, RIC1, ANKRD12, ZC3H14,
ZNF462, ABHD15, SACM1L, CDK13, RB1CC1, MYRF, CPNE3, FOXN1, DENND11, CACNA1B, SOBP, GABRB1, MMP15, PTPRK, GNB4, ARRB1, GRIN2B, FTL, NUP153, DESI1, ZBTB7B, DDR1, KPNA6, SERTAD4, ABL2,
ZBTB5, TSEN15, CREBZF, PEX5L, TSPAN9, CSNK1G3, GDAP2, FGFR1, BTBD3, POLH, PLEKHG3, SF3B3, ACSL4, FLVCR1, NADK, ZBTB16, NTMT1, PPP4R3A, QKI, ARHGEF9, KDM2A, PTPN3, PTPRD, ST13, BAMBI,
RPRD2, SCN1A, GDI2, SUPT6H, TENM1, CALM1, NDRG1, ARHGDIA, CDK8, BBOF1, TRIOBP, SHISA9, KCND3, NCOA5, SETD6, KLHL9, PNPLA2, UCK2, RNASEH2C, NFYA, MARF1, TIMM8A, TENT5A, USP32, PTBP3,
MPPED1, B4GALT2, ZFP91, CCDC144A, SERPINE1, FOXP4, RANBP2, STRN, PITPNC1, DLAT, CYLD, C12orf49, SLC6A6, ADCYAP1, CNTD1, NPTXR, CTDSPL2, CHD3, TRIM25, RIMS1, PSEN1, XKR4, BICC1, NIPA2, C6orf132,
ELAVL1, RFX3, SESN1, PPFIA1, AVL9, FOXP2, MEIS2, NAA40, RASGRP3, HIC2, NFAT5, FBXO48, CD47, JAZF1, SLC50A1, WIPI2, SNRK, NIPA1, ERMP1, ASH1L, KLHL42, CEP85L, KIF3C, CELF1, MYH9,
RAB5B, RRP15, RBPJ, DNAL1, CNOT1, IGF1R, RUNX1T1, UNC13A, DNM2, SLC8A2, CRK, SPOCD1, SLC4A8, AGO1, PTPN22, SGTB, TNFSF10, GHITM, RAB8A, CREB1, PPAT, PRDM16, SYNPO2L, MAML1, EPHA7,
EXD2, FUT4, FRMD5, SUV39H2, RTN4RL1, SHF, RAB14, NECAP2, CREB5, ERP44
